One subsystem of EMBL GEMs Neorhizobium galegae bv orientalis str HAMBI 540, a genome-scale metabolic model of Neorhizobium galegae bv orientalis str HAMBI 540: 4 reactions and 8 genes.
The model file names no subsystems; reactions are grouped by the subsystem or pathway that their identifiers have in BiGG, VMH, KEGG or MetaCyc, so a group may be only a fragment of its pathway.

1. Glutamine synthetase, EC 6.3.1.2
   ATP + L-Glutamate + Ammonium => ADP + L-Glutamine + H+ + Phosphate  (cytosol)
   Genes: WP_037087011.1 or WP_038544528.1 or WP_038583746.1 or WP_038585097.1

2. Glutaminase, EC 6.3.5.5
   L-Glutamine + H2O => L-Glutamate + Ammonium  (cytosol)
   Genes: WP_038591976.1

3. Glutamate dehydrogenase  NAD, EC 1.4.1.4
   L-Glutamate + H2O + NAD+ => 2-Oxoglutarate + H+ + NADH + Ammonium  (cytosol)
   Genes: WP_038591522.1

4. Glutamate synthase (NADPH), EC 1.4.1.13
   2-Oxoglutarate + L-Glutamine + H+ + NADPH => 2 L-Glutamate + NADP+  (cytosol)
   Genes: WP_038589499.1 and WP_038589502.1

Genes: WP_037087011.1, WP_038544528.1, WP_038583746.1, WP_038585097.1, WP_038591522.1, WP_038591976.1, WP_038589499.1, WP_038589502.1

Subsystem: Glutamate metabolism